AMP biosynthesis via de novo pathway in Gillisia hiemivivida

Class: Purine metabolism. Proteins placed by automatic annotation (unreviewed entries).

Sub-pathway: AMP from IMP
Step 1 of 2: adenylosuccinate synthase (EC 6.3.4.4). Genes: purA (ES724_10825, A0A5C6ZVJ6)
  IMP + L-aspartate + GTP = N(6)-(1,2-dicarboxyethyl)-AMP + GDP + phosphate + 2 H(+) [RHEA:15753]
Step 2 of 2: adenylosuccinate lyase (EC 4.3.2.2). Genes: purB (ES724_03460, A0A5C7A0K6)
  (2S)-2-[5-amino-1-(5-phospho-beta-D-ribosyl)imidazole-4-carboxamido]succinate = 5-amino-1-(5-phospho-beta-D-ribosyl)imidazole-4-carboxamide + fumarate [RHEA:23920]
  N(6)-(1,2-dicarboxyethyl)-AMP = fumarate + AMP [RHEA:16853]
